Acetyl-CoA biosynthesis in Streptomyces azureus

Class: Metabolic intermediate biosynthesis. Proteins placed by automatic annotation (unreviewed entries).

Sub-pathway: acetyl-CoA from acetate
Step 1 of 2: acetate kinase (EC 2.7.2.1). Genes: ackA (SAZU_3430, A0A0K8PMF4)
  acetate + ATP = acetyl phosphate + ADP [RHEA:11352]
Step 2 of 2: phosphate acetyltransferase (EC 2.3.1.8). Genes: SAZU_3429 (A0A0K8PLI8)
  acetyl-CoA + phosphate = acetyl phosphate + CoA [RHEA:19521]
